# Cell cycle organisation > organelle division > mitochondrion and peroxisome division > PEX11-repression factor (FHA3)

Organism: Digitaria exilis
Source: MapMan bin assignment (PLAZA 5.0)

Genes assigned to this bin (2):
- Dexi9A01G0010320
- Dexi9B01G0009920

Identifier: 13.6.2.6
Parent bin: Cell cycle organisation > organelle division > mitochondrion and peroxisome division
